Organism: Daucus carota
Source: MapMan bin assignment (PLAZA 5.0)

Genes assigned to this bin (6):
DCAR_002962, DCAR_003679, DCAR_011291, DCAR_015077, DCAR_019248, DCAR_024658

MapMan bin: Carbohydrate metabolism > oxidative pentose phosphate pathway > oxidative phase > glucose-6-phosphate dehydrogenase
Identifier: 3.9.1.1
Parent bin: Carbohydrate metabolism > oxidative pentose phosphate pathway > oxidative phase
